A KEGG organism pathway
Organism: Desulfolutivibrio sulfoxidireducens (Prokaryotes > Bacteria > Thermodesulfobacteriota > Desulfolutivibrio)
Genes are placed on KEGG's reference pathway by orthology. The organism may not use every step.

[Reactions]
  O-Phospho-4-hydroxy-L-threonine => 2-Amino-3-oxo-4-phosphonooxybutyrate. O-Phospho-4-hydroxy-L-threonine + NAD+ <=> 2-Amino-3-oxo-4-phosphonooxybutyrate + NADH + H+ (R05681, EC 1.1.1.262). Catalysed by 4-hydroxythreonine-4-phosphate dehydrogenase: pdxA (GD604_10445).
  2-Amino-3-oxo-4-phosphonooxybutyrate => 3-Amino-2-oxopropyl phosphate. 2-Amino-3-oxo-4-phosphonooxybutyrate <=> 3-Amino-2-oxopropyl phosphate + CO2 (R07406, EC 1.1.1.262). Catalysed by 4-hydroxythreonine-4-phosphate dehydrogenase: pdxA.
  3-Amino-2-oxopropyl phosphate => Pyridoxine phosphate. 3-Amino-2-oxopropyl phosphate + 1-Deoxy-D-xylulose 5-phosphate <=> Pyridoxine phosphate + Orthophosphate + 2 H2O (R05838, EC 2.6.99.2). Catalysed by pyridoxine 5-phosphate synthase: GD604_04955.
  O-Phospho-4-hydroxy-L-threonine => 4-Hydroxy-L-threonine. O-Phospho-4-hydroxy-L-threonine + H2O <=> 4-Hydroxy-L-threonine + Orthophosphate (R05086, EC 4.2.3.1). Catalysed by threonine synthase: thrC (GD604_08440).

The pathway described above: Vitamin B6 metabolism - Desulfolutivibrio sulfoxidireducens
KEGG pathway dsx00750
Class: Metabolism > Metabolism of cofactors and vitamins
